MapMan bin: RNA biosynthesis > RNA polymerase III-dependent transcription > TATA-box-binding protein (TBP)
Species: Capsicum annuum
Database: MapMan bin assignment (PLAZA 5.0)
Identifier: 15.4.1
Parent bin: RNA biosynthesis > RNA polymerase III-dependent transcription

Genes assigned to this bin (2):
- CAN.G245.1
- CAN.G282.67
